Organism: Actinacidiphila oryziradicis. Proteins placed by automatic annotation (unreviewed entries).

Sub-pathway: FAD from FMN
Step 1 of 1: FAD synthase (EC 2.7.7.2); riboflavin kinase (EC 2.7.1.26). Genes: FCI23_35550 (A0A4U0S862)
  FMN + ATP + H(+) = FAD + diphosphate [RHEA:17237]
  riboflavin + ATP = FMN + ADP + H(+) [RHEA:14357]

Pathway: FAD biosynthesis (cofactor biosynthesis) in Actinacidiphila oryziradicis.
